Regulon: glysoja_032394 targets
Species: Glycine soja
Database: PlantRegMap
Method: promoter motif matches that lie in conserved elements or pass the FunTFBS conservation filter

Targets with a functional binding site (FunTFBS) (62):
glysoja_002407, glysoja_004751, glysoja_004810, glysoja_005773, glysoja_006920, glysoja_006939, glysoja_007952, glysoja_008573, glysoja_008766, glysoja_008888, glysoja_008889, glysoja_009973, glysoja_011062, glysoja_013153, glysoja_013673, glysoja_014059, glysoja_014146, glysoja_014328, glysoja_014507, glysoja_015211, glysoja_015394, glysoja_015788, glysoja_016717, glysoja_016739, glysoja_017778,
glysoja_018238, glysoja_019196, glysoja_019834, glysoja_021081, glysoja_021112, glysoja_021600, glysoja_022867, glysoja_023616, glysoja_025030, glysoja_025251, glysoja_026467, glysoja_026822, glysoja_027981, glysoja_028900, glysoja_028902, glysoja_030165, glysoja_031398, glysoja_031476, glysoja_033308, glysoja_033844, glysoja_035926, glysoja_037096, glysoja_038922, glysoja_038980, glysoja_040422,
glysoja_041176, glysoja_041382, glysoja_041411, glysoja_042757, glysoja_044424, glysoja_044425, glysoja_044654, glysoja_044981, glysoja_045735, glysoja_045957, glysoja_046362, glysoja_047143

Targets with a motif in a conserved element (385):
glysoja_002275, glysoja_048626, glysoja_029805, glysoja_016824, glysoja_013830, glysoja_012494, glysoja_018303, glysoja_038095, glysoja_009844, glysoja_019597, glysoja_025474, glysoja_007084, glysoja_037356, glysoja_017525, glysoja_012256, glysoja_002797, glysoja_021428, glysoja_007362, glysoja_012522, glysoja_010521, glysoja_027443, glysoja_003576, glysoja_010722, glysoja_006536, glysoja_022342,
glysoja_012690, glysoja_042275, glysoja_002355, glysoja_015177, glysoja_027945, glysoja_020401, glysoja_001743, glysoja_004104, glysoja_028302, glysoja_035707, glysoja_031883, glysoja_013693, glysoja_033302, glysoja_046395, glysoja_014920, glysoja_026458, glysoja_031971, glysoja_014699, glysoja_030752, glysoja_030476, glysoja_026311, glysoja_000450, glysoja_039530, glysoja_037717, glysoja_037656,
glysoja_015833, glysoja_049441, glysoja_008369, glysoja_037532, glysoja_000769, glysoja_014445, glysoja_021756, glysoja_041260, glysoja_015042, glysoja_043518, glysoja_028523, glysoja_044825, glysoja_010585, glysoja_026907, glysoja_028351, glysoja_023031, glysoja_021910, glysoja_048917, glysoja_000849, glysoja_043638, glysoja_017282, glysoja_008115, glysoja_007819, glysoja_022492, glysoja_007988,
glysoja_026881, glysoja_045047, glysoja_034211, glysoja_008027, glysoja_034774, glysoja_005703, glysoja_000935, glysoja_034269, glysoja_000039, glysoja_035885, glysoja_022677, glysoja_005992, glysoja_017933, glysoja_006643, glysoja_030003, glysoja_040979, glysoja_025067, glysoja_033897, glysoja_035628, glysoja_008886, glysoja_022950, glysoja_002823, glysoja_016854, glysoja_010035, glysoja_010173,
glysoja_013975, glysoja_010017, glysoja_028700, glysoja_043437, glysoja_015797, glysoja_033854, glysoja_048638, glysoja_045265, glysoja_035827, glysoja_044454, glysoja_036885, glysoja_014360, glysoja_021770, glysoja_037590, glysoja_028890, glysoja_005160, glysoja_000606, glysoja_005552, glysoja_006745, glysoja_013381, glysoja_017533, glysoja_010931, glysoja_013054, glysoja_017583, glysoja_033326,
glysoja_023797, glysoja_037823, glysoja_031400, glysoja_013690, glysoja_035686, glysoja_038065, glysoja_010014, glysoja_042431, glysoja_000923, glysoja_038172, glysoja_039296, glysoja_040498, glysoja_026812, glysoja_036319, glysoja_024521, glysoja_039830, glysoja_013460, glysoja_009206, glysoja_020649, glysoja_005024, glysoja_026589, glysoja_034453, glysoja_002653, glysoja_015452, glysoja_046495,
glysoja_008956, glysoja_011481, glysoja_014569, glysoja_044853, glysoja_034474, glysoja_023288, glysoja_037044, glysoja_009938, glysoja_021660, glysoja_035908, glysoja_002288, glysoja_034805, glysoja_020368, glysoja_014466, glysoja_006117, glysoja_015335, glysoja_022809, glysoja_040149, glysoja_032798, glysoja_001771, glysoja_025306, glysoja_022926, glysoja_034195, glysoja_017270, glysoja_019647,
glysoja_045625, glysoja_038017, glysoja_008631, glysoja_027554, glysoja_027062, glysoja_010184, glysoja_011843, glysoja_012859, glysoja_034451, glysoja_034633, glysoja_001318, glysoja_009502, glysoja_035904, glysoja_001675, glysoja_045695, glysoja_000675, glysoja_010680, glysoja_001802, glysoja_039146, glysoja_017833, glysoja_032675, glysoja_041845, glysoja_028031, glysoja_015783, glysoja_005072,
glysoja_045831, glysoja_024500, glysoja_018387, glysoja_040120, glysoja_006386, glysoja_035273, glysoja_034330, glysoja_027295, glysoja_007130, glysoja_031878, glysoja_007825, glysoja_020239, glysoja_014374, glysoja_028470, glysoja_022810, glysoja_003371, glysoja_022764, glysoja_041808, glysoja_024202, glysoja_021992, glysoja_022399, glysoja_022021, glysoja_047476, glysoja_028901, glysoja_040917,
glysoja_020213, glysoja_000552, glysoja_004698, glysoja_003092, glysoja_034896, glysoja_000218, glysoja_017527, glysoja_010752, glysoja_010220, glysoja_002101, glysoja_028026, glysoja_005034, glysoja_049579, glysoja_029427, glysoja_020399, glysoja_049994, glysoja_018067, glysoja_003986, glysoja_002644, glysoja_018759, glysoja_006886, glysoja_002629, glysoja_003266, glysoja_039470, glysoja_008092,
glysoja_036681, glysoja_011940, glysoja_007648, glysoja_014304, glysoja_022397, glysoja_015078, glysoja_000854, glysoja_028571, glysoja_026332, glysoja_027213, glysoja_020530, glysoja_019946, glysoja_046399, glysoja_009992, glysoja_031426, glysoja_045031, glysoja_028991, glysoja_016609, glysoja_044448, glysoja_020525, glysoja_048657, glysoja_034997, glysoja_027316, glysoja_011720, glysoja_046929,
glysoja_016113, glysoja_037550, glysoja_035328, glysoja_035473, glysoja_020303, glysoja_042249, glysoja_027353, glysoja_001401, glysoja_002556, glysoja_024887, glysoja_007181, glysoja_019096, glysoja_016269, glysoja_022471, glysoja_047378, glysoja_043469, glysoja_025532, glysoja_018956, glysoja_001784, glysoja_009482, glysoja_028703, glysoja_002485, glysoja_024181, glysoja_004877, glysoja_014810,
glysoja_002725, glysoja_002496, glysoja_023147, glysoja_045894, glysoja_008579, glysoja_046608, glysoja_032819, glysoja_006298, glysoja_031579, glysoja_028051, glysoja_015559, glysoja_030527, glysoja_047345, glysoja_004302, glysoja_000434, glysoja_047120, glysoja_019478, glysoja_026776, glysoja_030011, glysoja_047628, glysoja_019550, glysoja_021725, glysoja_023462, glysoja_037723, glysoja_011420,
glysoja_034048, glysoja_030610, glysoja_010954, glysoja_030155, glysoja_042009, glysoja_043114, glysoja_027188, glysoja_000017, glysoja_017731, glysoja_000946, glysoja_013374, glysoja_039737, glysoja_011343, glysoja_046005, glysoja_045030, glysoja_025291, glysoja_022312, glysoja_007858, glysoja_019568, glysoja_028360, glysoja_004540, glysoja_014407, glysoja_024381, glysoja_019595, glysoja_049085,
glysoja_005264, glysoja_006280, glysoja_049571, glysoja_043500, glysoja_031744, glysoja_008046, glysoja_021923, glysoja_023796, glysoja_029448, glysoja_027630, glysoja_035414, glysoja_027533, glysoja_030880, glysoja_005311, glysoja_009296, glysoja_023510, glysoja_005514, glysoja_043763, glysoja_015226, glysoja_048458, glysoja_046847, glysoja_027974, glysoja_025970, glysoja_005940, glysoja_000149,
glysoja_040398, glysoja_021794, glysoja_018423, glysoja_032638, glysoja_006591, glysoja_025271, glysoja_033314, glysoja_031143, glysoja_039381, glysoja_013718
